Two-component system - Saccharobesus litoralis
KEGG pathway cate02020
Organism: Saccharobesus litoralis (Prokaryotes > Bacteria > other Gammaproteobacteria > Saccharobesus)
Derived from the reference map by orthology, which does not show that the pathway is active here.
Class: Environmental Information Processing > Signal transduction

Two-component signal transduction systems enable bacteria to sense, respond, and adapt to changes in their environment or in their intracellular state. Each two-component system consists of a sensor protein-histidine kinase (HK) and a response regulator (RR). In the prototypical two-component pathway, the sensor HK phosphorylates its own conserved His residue in response to a signal(s) in the environment. Subsequently, the phosphoryl group of HK is transferred onto a specific Asp residue on the RR. The activated RR can then effect changes in cellular physiology, often by regulating gene expression. Two-component pathways thus often enable cells to sense and respond to stimuli by inducing changes in transcription.

Interactions and regulation (reference wiring, genes placed by orthology)
* Key: -> activation, -| inhibition, => induced expression, =| repressed expression, --- binding, -+- dissociation, ..> indirect effect, -/- lost interaction, ... state change.
* Orthophosphate is linked to phoR (relation type not given)
* phoR -> phoB (phosphorylation)
* phoB => C2869_17380 [ALP]
* C2869_01380 [cpxA] -> C2869_01385 [cpxR] (phosphorylation)
* C2869_01385 [cpxR] => C2869_12435 [degP]
* csrA => C2869_13700 [barA]/C2869_14530 [barA]/C2869_18935 [barA]
* C2869_13700 [barA]/C2869_14530 [barA]/C2869_18935 [barA] -> C2869_17585 [uvrY] (phosphorylation)
* C2869_02325 [baeS] -> C2869_16945 [baeR]/C2869_02330 [baeR] (phosphorylation)
* C2869_16945 [baeR]/C2869_02330 [baeR] =| C2869_12890 [smeC]
* Ubiquinone/Menaquinone/2-Demethylmenaquinone -| C2869_09945 [arcB]
* C2869_09945 [arcB] -> C2869_09950 [arcA] (phosphorylation)
* glnD -> C2869_11270 [glnB]
* C2869_11270 [glnB] -> C2869_08870 [glnL]
* C2869_08870 [glnL] -> C2869_08865 [glnG] (phosphorylation)
* C2869_08865 [glnG] => glnA
* Nitrogen is linked to C2869_08870 [glnL] (relation type not given)
* C2869_20625 [rpoN] => C2869_20965 [pilA]
* the complex of C2869_09760 [cheA]/C2869_13490 [cheA] + C2869_08765 [mcp] group (C2869_08765 [mcp], C2869_09770 [mcp], C2869_09780 [mcp], C2869_09790 [mcp], C2869_10850 [mcp], C2869_19825 [mcp], C2869_16610 [mcp], C2869_12545 [mcp], C2869_16720 [mcp], C2869_16830 [mcp], C2869_12855 [mcp], C2869_13010 [mcp], C2869_17295 [mcp], C2869_13265 [mcp], C2869_01825 [mcp], C2869_04735 [mcp], C2869_00225 [mcp], C2869_00520 [mcp], C2869_00830 [mcp], C2869_04500 [mcp], C2869_06320 [mcp]) + C2869_09765 [cheW]/C2869_13505 [cheW]/C2869_13510 [cheW] -> C2869_02220 [cheY] group (C2869_02220 [cheY], C2869_09755 [cheY], C2869_13480 [cheY], C2869_18055 [cheY], C2869_21235 [cheY], C2869_00405 [cheY], C2869_04580 [cheY], C2869_05990 [cheY]); C2869_20430 [cheB] group (C2869_20430 [cheB], C2869_13495 [cheB], C2869_00625 [cheB], C2869_00755 [cheBR]); C2869_15460 [cheV]/C2869_16700 [cheV] (phosphorylation)
* C2869_20430 [cheB] group -| C2869_08765 [mcp] group (demethylation)
* C2869_20440 [cheR] group (C2869_20440 [cheR], C2869_16695 [cheR], C2869_00620 [cheR], C2869_00755 [cheBR]) -> C2869_08765 [mcp] group (methylation)
* Fe-enterobactin is linked to C2869_06670 [pfeS] (relation type not given)
* C2869_06670 [pfeS] -> C2869_06610 [pfeR]/C2869_06665 [pfeR] (phosphorylation)
* C2869_13370 [flrA] => C2869_13375 [flrB]
* C2869_13375 [flrB] -> C2869_13380 [flrC] (phosphorylation)
* C2869_20625 [rpoN] => C2869_13375 [flrB]
* C2869_00190 [regB] -> C2869_00195 [regA] (phosphorylation)
* C2869_00195 [regA] => petA; C2869_20520 [CYTB]; C2869_20515 [CYC1]; ccoN; ccoO; C2869_13190 [ccoQ]; ccoP; C2869_09220 [cydA]; cydB
* C2869_11535 [hsbR] -| C2869_11540 [hsbA] (phosphorylation)
* C2869_11540 [hsbA] -| flgM
* flgM -| C2869_13475 [fliA]

Genes
* phoR (C2869_15070): two-component system sensor histidine kinase PhoR [K07636; EC 2.7.13.3]
* phoB (C2869_15075): phosphate regulon transcriptional regulatory protein PhoB [K07657]
* C2869_17380: alkaline phosphatase [K01077; EC 3.1.3.1]
* C2869_04155: twin-arginine translocation pathway signal [K01113; EC 3.1.3.1]
* C2869_03300: phosphate-binding protein [K02040]
* C2869_01380: hypothetical protein [K07640; EC 2.7.13.3]
* C2869_01385: DNA-binding response regulator [K07662]
* C2869_12435: serine protease [K04771; EC 3.4.21.107]
* C2869_02325: hypothetical protein [K07642; EC 2.7.13.3]
* C2869_16945: two-component system response regulator BaeR [K07664]
* C2869_02330: two-component system response regulator BaeR [K07664]
* C2869_12890: RND transporter [K18323]
* C2869_16220: efflux transporter periplasmic adaptor subunit [K07798]
* C2869_21245: hypothetical protein [K07798]
* C2869_16225: CusA/CzcA family heavy metal efflux RND transporter [K07787]
* C2869_21250: CusA/CzcA family heavy metal efflux RND transporter [K07787]
* C2869_15820: flagellin FliC [K02406]
* C2869_15825: flagellin FliC [K02406]
* C2869_15605: flagellin [K02406]
* C2869_15810: flagellin FliC [K02406]
* C2869_15815: flagellin FliC [K02406]
* C2869_13475: RNA polymerase sigma factor FliA [K02405]
* C2869_00980: flagellar motor protein PomA [K02556]
* C2869_09945: aerobic respiration two-component sensor histidine kinase ArcB [K07648; EC 2.7.13.3]
* C2869_09950: two-component system response regulator ArcA [K07773]
* C2869_05165: transporter [K07793]
* C2869_05160: hypothetical protein [K07794]
* C2869_05155: tricarboxylate transport protein TctC [K07795]
* C2869_09735: cytochrome B [K02259; EC 1.17.99.9]
* C2869_08030: chromosomal replication initiator protein DnaA [K02313]
* C2869_06670: two-component sensor histidine kinase [K19609; EC 2.7.13.3]
* C2869_06610: DNA-binding response regulator [K19610]
* C2869_06665: DNA-binding response regulator [K19610]
* C2869_07220: hypothetical protein [K08082; EC 2.7.13.3]
* C2869_15580: ABC transporter [K09697; EC 7.2.2.4]
* C2869_15575: ABC transporter permease [K09696]
* C2869_06080: hypothetical protein [K20264]
* C2869_13700: hypothetical protein [K07678; EC 2.7.13.3]
* C2869_14530: two-component sensor histidine kinase BarA [K07678; EC 2.7.13.3]
* C2869_18935: hybrid sensor histidine kinase/response regulator [K07678; EC 2.7.13.3]
* C2869_17585: two-component system response regulator UvrY [K07689]
* csrA (C2869_17070): carbon storage regulator [K03563]
* C2869_12240: serine hydrolase [K01467; EC 3.5.2.6]
* glnD (C2869_17780): [protein-PII] uridylyltransferase [K00990; EC 2.7.7.59]
* C2869_11270: transcriptional regulator [K04751]
* C2869_08870: nitrogen regulation protein NR(II) [K07708; EC 2.7.13.3]
* C2869_08865: nitrogen regulation protein NR(I) [K07712]
* glnA (C2869_08880): glutamine synthetase [K01915; EC 6.3.1.2]
* C2869_20625: RNA polymerase factor sigma-54 [K03092]
* C2869_20965: prepilin-type cleavage/methylation domain-containing protein [K02650]
* C2869_20440: chemotaxis protein CheR [K00575; EC 2.1.1.80]
* C2869_16695: chemotaxis protein CheR [K00575; EC 2.1.1.80]
* C2869_00620: chemotaxis protein CheR [K00575; EC 2.1.1.80]
* C2869_00755: chemotaxis protein CheR [K13924; EC 2.1.1.80, 3.1.1.61]
* C2869_08765: hypothetical protein [K03406]
* C2869_09770: diguanylate cyclase [K03406]
* C2869_09780: hypothetical protein [K03406]
* C2869_09790: chemotaxis protein [K03406]
* C2869_10850: chemotaxis protein [K03406]
* C2869_19825: hypothetical protein [K03406]
* C2869_16610: methyl-accepting chemotaxis protein [K03406]
* C2869_12545: hypothetical protein [K03406]
* C2869_16720: hypothetical protein [K03406]
* C2869_16830: hypothetical protein [K03406]
* C2869_12855: chemotaxis protein [K03406]
* C2869_13010: methyl-accepting chemotaxis protein [K03406]
* C2869_17295: chemotaxis protein [K03406]
* C2869_13265: methyl-accepting chemotaxis protein [K03406]
* C2869_01825: diguanylate cyclase [K03406]
* C2869_04735: hypothetical protein [K03406]
* C2869_00225: hypothetical protein [K03406]
* C2869_00520: methyl-accepting chemotaxis protein [K03406]
* C2869_00830: hypothetical protein [K03406]
* C2869_04500: hypothetical protein [K03406]
* C2869_06320: hypothetical protein [K03406]
* C2869_09765: chemotaxis protein CheW [K03408]
* C2869_13505: chemotaxis protein CheW [K03408]
* C2869_13510: chemotaxis protein CheW [K03408]
* C2869_09760: chemotaxis protein CheA [K03407; EC 2.7.13.3]
* C2869_13490: chemotaxis protein CheA [K03407; EC 2.7.13.3]
* C2869_02220: hypothetical protein [K03413]
* C2869_09755: response regulator [K03413]
* C2869_13480: chemotaxis protein CheY [K03413]
* C2869_18055: response regulator [K03413]
* C2869_21235: response regulator [K03413]
* C2869_00405: two-component system response regulator [K03413]
* C2869_04580: hypothetical protein [K03413]
* C2869_05990: two-component system response regulator [K03413]
* C2869_20430: chemotaxis response regulator protein-glutamate methylesterase [K03412; EC 3.1.1.61, 3.5.1.44]
* C2869_13495: chemotaxis response regulator protein-glutamate methylesterase [K03412; EC 3.1.1.61, 3.5.1.44]
* C2869_00625: chemotaxis protein CheB [K03412; EC 3.1.1.61, 3.5.1.44]
* C2869_15460: chemotaxis protein CheW [K03415]
* C2869_16700: chemotaxis protein CheW [K03415]
* C2869_13370: sigma-54-dependent Fis family transcriptional regulator [K10941]
* C2869_13375: PAS domain-containing sensor histidine kinase [K10942; EC 2.7.13.3]
* C2869_13380: sigma-54-dependent Fis family transcriptional regulator [K10943]
* C2869_08810: cAMP-activated global transcriptional regulator CRP [K10914]
* C2869_21015: hypothetical protein [K10914]
* C2869_01590: hypothetical protein [K10914]
* C2869_02010: AraC family transcriptional regulator [K07720]
* C2869_00190: hypothetical protein [K15011; EC 2.7.13.3]
* C2869_00195: two-component system response regulator [K15012]
* petA (C2869_20525): ubiquinol-cytochrome c reductase iron-sulfur subunit [K00411; EC 7.1.1.8]
* C2869_20520: cytochrome b [K00412]
* C2869_20515: cytochrome c1 [K00413]
* ccoN (C2869_13200): cytochrome-c oxidase, cbb3-type subunit I [K00404; EC 7.1.1.9]
* ccoO (C2869_13195): cytochrome-c oxidase, cbb3-type subunit II [K00405]
* C2869_13190: CcoQ/FixQ family Cbb3-type cytochrome c oxidase assembly chaperone [K00407]
* ccoP (C2869_13185): cytochrome-c oxidase, cbb3-type subunit III [K00406]
* C2869_09220: cytochrome ubiquinol oxidase subunit I [K00425; EC 7.1.1.7]
* cydB (C2869_09225): cytochrome d ubiquinol oxidase subunit II [K00426; EC 7.1.1.7]
* C2869_17950: outer membrane channel protein TolC [K12340]
* C2869_12790: hypothetical protein [K12340]
* C2869_10060: polysaccharide biosynthesis protein [K01991]
* C2869_10065: phosphotyrosine protein phosphatase [K25307; EC 3.1.3.48]
* C2869_14660: protein-tyrosine-phosphatase [K25307; EC 3.1.3.48]
* C2869_10070: tyrosine-protein kinase [K16692; EC 2.7.10.3]
* C2869_22115: hypothetical protein [K01051; EC 3.1.1.11]
* C2869_05040: hypothetical protein [K07165]
* C2869_06775: hypothetical protein [K20974; EC 2.7.13.3]
* C2869_00575: hypothetical protein [K20974; EC 2.7.13.3]
* C2869_16605: hypothetical protein [K20974; EC 2.7.13.3]
* C2869_02485: hypothetical protein [K20974; EC 2.7.13.3]
* C2869_11535: fused response regulator/phosphatase [K20977]
* C2869_11540: anti-sigma factor antagonist [K20978]
* flgM (C2869_16710): flagellar biosynthesis anti-sigma factor FlgM [K02398]

Compounds on the reference map, across all species
Oxygen; Orthophosphate; L-Glutamate; D-Glucose; Manganese; Oxaloacetate; Zinc cation; Succinate; L-Aspartate; L-Glutamine; Copper; Nitrite; D-Glucose 6-phosphate; Fumarate; (S)-Malate; Citrate; Acetoacetate; CO; Potassium cation; Nitrate; Hydrogen; Nickel; Magnesium cation; Ubiquinone; Nitric oxide; L-Noradrenaline; Nitrogen; L-Adrenaline; Menaquinone; L-Fucose; Trimethylamine N-oxide; Bacitracin; Tetrathionate; (3R)-3-Hydroxydodecanoyl-[acyl-carrier protein]; 2-Demethylmenaquinone; Fe-enterobactin; Vancomycin; Lead; Polymyxin B; N-(3-(S)-Hydroxybutyryl)homoserine lactone; 3-Hydroxy-palmitic acid methyl ester; Ramoplanin A2; Colistin sulfate; Fe3+; AI-2; 3',5'-Cyclic diGMP; CAI-1; 12-Methyltetradecanoic acid; cis-11-Methyl-2-dodecenoic acid; AIP-1; CSP; AIP-2; AIP-3; AIP-4; AgrD1 peptide

Related pathways
* Oxidative phosphorylation; Peptidoglycan biosynthesis; Nitrogen metabolism; Bacterial chemotaxis; Flagellar assembly; Bacterial secretion system
